# Streptomycin biosynthesis - Methylobacterium organophilum
KEGG pathway mog00521
Organism: Methylobacterium organophilum (Prokaryotes > Bacteria > Alphaproteobacteria > Methylobacterium)
Genes are placed on KEGG's reference pathway by orthology. The organism may not use every step.
Class: Metabolism > Biosynthesis of other secondary metabolites

## dTDP-L-Rha biosynthesis, Glc-1P => dTDP-L-Rha (module M00793, complete in this genome)
1. D-Glucose 1-phosphate => dTDP-glucose. dTTP + D-Glucose 1-phosphate <=> Diphosphate + dTDP-glucose (R02328, EC 2.7.7.24). Catalysed by glucose-1-phosphate thymidylyltransferase: rfbA (MMB17_02775), rfbA (MMB17_04605).
2. dTDP-glucose => dTDP-4-oxo-6-deoxy-D-glucose. dTDP-glucose <=> dTDP-4-oxo-6-deoxy-D-glucose + H2O (R06513, EC 4.2.1.46). Catalysed by dTDP-glucose 4,6-dehydratase: rfbB (MMB17_02785), rfbB (MMB17_08140).
3. dTDP-4-oxo-6-deoxy-D-glucose <=> dTDP-4-dehydro-beta-L-rhamnose (R06514, EC 5.1.3.13). Catalysed by dTDP-4-dehydrorhamnose 3,5-epimerase: rfbC (MMB17_02790).
4. dTDP-4-dehydro-beta-L-rhamnose => dTDP-L-rhamnose. dTDP-L-rhamnose + NADP+ <=> dTDP-4-dehydro-beta-L-rhamnose + NADPH + H+ (R02777, EC 1.1.1.133). Catalysed by dTDP-4-dehydrorhamnose reductase: rfbD (MMB17_02780).

## Further reactions
* D-Glucose 1-phosphate <=> D-Glucose 6-phosphate (R08639, EC 5.4.2.2). Catalysed by phosphoglucomutase: MMB17_12195; phosphomannomutase / phosphoglucomutase: MMB17_06840.
* D-Glucose 6-phosphate <=> 1D-myo-Inositol 3-phosphate (R07324, EC 5.5.1.4). Catalysed by myo-inositol-1-phosphate synthase: MMB17_00035, MMB17_14750.
* 1D-myo-Inositol 3-phosphate => myo-Inositol. 1D-myo-Inositol 3-phosphate + H2O <=> myo-Inositol + Orthophosphate (R01187, EC 3.1.3.25). Catalysed by myo-inositol-1(or 4)-monophosphatase: MMB17_00475, MMB17_12405.
* D-Glucose => D-Glucose 6-phosphate. ATP + D-Glucose <=> ADP + D-Glucose 6-phosphate (R00299, EC 2.7.1.2). Catalysed by glucokinase: MMB17_14180, MMB17_17675.

## Modules complete in this genome
* dTDP-L-Rha biosynthesis, Glc-1P => dTDP-L-Rha (M00793)
